L-methionine biosynthesis via salvage pathway in Ramlibacter tataouinensis

Class: Amino-acid biosynthesis. Proteins placed by automatic annotation (unreviewed entries).

Other members. Genes: UC35_11230 (A0A127JTX3)
